Organism: Paenibacillus algorifonticola. Proteins placed by automatic annotation (unreviewed entries).

Sub-pathway: D-ribose 5-phosphate from beta-D-ribopyranose
Step 1 of 2: D-ribose pyranase (EC 5.4.99.62). Genes: rbsD (SAMN04487969_12340, A0A1I2HJ95)
  beta-D-ribopyranose = beta-D-ribofuranose [RHEA:25432]
Step 2 of 2: ribokinase (EC 2.7.1.15). Genes: rbsK (SAMN04487969_12341, A0A1I2HGQ4)
  D-ribose + ATP = D-ribose 5-phosphate + ADP + H(+) [RHEA:13697]

Pathway: D-ribose degradation (carbohydrate metabolism) in Paenibacillus algorifonticola.
